Organism: Xanthomarina gelatinilytica. Proteins placed by automatic annotation (unreviewed entries).

Sub-pathway: thiamine diphosphate from thiamine phosphate
Step 1 of 1: thiamine-phosphate kinase (EC 2.7.4.16). Genes: thiL (D778_01613, M7NB74)
  thiamine phosphate + ATP = thiamine diphosphate + ADP [RHEA:15913]

Pathway: thiamine diphosphate biosynthesis (cofactor biosynthesis) in Xanthomarina gelatinilytica.
